Organism: Chenopodium quinoa
Source: MapMan bin assignment (PLAZA 5.0)

Genes assigned to this bin (5):
LOC110707017, AUR62032397, LOC110730839, LOC110735521, AUR62032395

MapMan bin: Secondary metabolism > terpenoids > mevalonate pathway > acetyl-CoA C-acyltransferase
Identifier: 9.1.1.1
Parent bin: Secondary metabolism > terpenoids > mevalonate pathway
